A KEGG organism pathway
Organism: Rhizobium lentis (Prokaryotes > Bacteria > Alphaproteobacteria > Rhizobium)
Genes are placed on KEGG's reference pathway by orthology. The organism may not use every step.

## Reaction sequence 1 (genes listed for only part of it)
(1) Malonyl-[acyl-carrier protein] => Malonyl-[acp] methyl ester. Reaction R09543. No gene is listed for this step.
(2) Malonyl-[acp] methyl ester => 3-Ketoglutaryl-[acp] methyl ester. Malonyl-[acp] methyl ester + Malonyl-[acyl-carrier protein] <=> 3-Ketoglutaryl-[acp] methyl ester + CO2 + Acyl-carrier protein (R10115, EC 2.3.1.179, 2.3.1.41). Catalysed by 3-oxoacyl-[acyl-carrier-protein] synthase I: fabB (J0663_09215), J0663_28835; 3-oxoacyl-[acyl-carrier-protein] synthase II: fabF (J0663_16160), fabF (J0663_20010), J0663_21970, J0663_21975.
(3) 3-Ketoglutaryl-[acp] methyl ester => 3-Hydroxyglutaryl-[acp] methyl ester. 3-Ketoglutaryl-[acp] methyl ester + NADPH + H+ <=> 3-Hydroxyglutaryl-[acp] methyl ester + NADP+ (R10116, EC 1.1.1.100). Catalysed by 3-oxoacyl-[acyl-carrier protein] reductase: J0663_02845, J0663_04495, J0663_07275, J0663_13920, J0663_15350, fabG (J0663_16150), J0663_22330, J0663_24755, J0663_25835, J0663_27880, J0663_29965.
(4) 3-Hydroxyglutaryl-[acp] methyl ester => Enoylglutaryl-[acp] methyl ester. 3-Hydroxyglutaryl-[acp] methyl ester <=> Enoylglutaryl-[acp] methyl ester + H2O (R10117, EC 4.2.1.59). Catalysed by 3-hydroxyacyl-[acyl-carrier-protein] dehydratase: fabZ (J0663_19010), J0663_21980.
(5) Enoylglutaryl-[acp] methyl ester => Glutaryl-[acp] methyl ester. Enoylglutaryl-[acp] methyl ester + NADPH + H+ <=> Glutaryl-[acp] methyl ester + NADP+ (R10118, EC 1.3.1.10). Catalysed by enoyl-[acyl-carrier protein] reductase I: fabI (J0663_09220), fabI (J0663_13390), fabI (J0663_17850).
(6) Glutaryl-[acp] methyl ester => 3-Ketopimeloyl-[acp] methyl ester. Glutaryl-[acp] methyl ester + Malonyl-[acyl-carrier protein] <=> 3-Ketopimeloyl-[acp] methyl ester + CO2 + Acyl-carrier protein (R10119, EC 2.3.1.179, 2.3.1.41). Catalysed by 3-oxoacyl-[acyl-carrier-protein] synthase I: fabB, J0663_28835; 3-oxoacyl-[acyl-carrier-protein] synthase II: fabF, J0663_21970, J0663_21975.
(7) 3-Ketopimeloyl-[acp] methyl ester => 3-Hydroxypimeloyl-[acp] methyl ester. 3-Ketopimeloyl-[acp] methyl ester + NADPH + H+ <=> 3-Hydroxypimeloyl-[acp] methyl ester + NADP+ (R10120, EC 1.1.1.100). Catalysed by 3-oxoacyl-[acyl-carrier protein] reductase: J0663_02845, J0663_04495, J0663_07275, J0663_13920, J0663_15350, fabG, J0663_22330, J0663_24755, J0663_25835, J0663_27880, J0663_29965.
(8) 3-Hydroxypimeloyl-[acp] methyl ester => Enoylpimeloyl-[acp] methyl ester. 3-Hydroxypimeloyl-[acp] methyl ester <=> Enoylpimeloyl-[acp] methyl ester + H2O (R10121, EC 4.2.1.59). Catalysed by 3-hydroxyacyl-[acyl-carrier-protein] dehydratase: fabZ, J0663_21980.
(9) Enoylpimeloyl-[acp] methyl ester => Pimeloyl-[acyl-carrier protein] methyl ester. Enoylpimeloyl-[acp] methyl ester + NADPH + H+ <=> Pimeloyl-[acyl-carrier protein] methyl ester + NADP+ (R10122, EC 1.3.1.10). Catalysed by enoyl-[acyl-carrier protein] reductase I: fabI.
(10) Pimeloyl-[acyl-carrier protein] methyl ester => Pimeloyl-[acyl-carrier protein]. Reaction R09725. No gene is listed for this step.

## Further reactions
- Biotin => Biotinyl-5'-AMP. ATP + Biotin <=> Diphosphate + Biotinyl-5'-AMP (R01074, EC 6.3.4.15). Catalysed by BirA family transcriptional regulator, biotin operon repressor / biotin---[acetyl-CoA-carboxylase] ligase: J0663_17015.
- Biotinyl-5'-AMP => Holo-[carboxylase]. Biotinyl-5'-AMP + Apo-[carboxylase] <=> AMP + Holo-[carboxylase] (R05145, EC 6.3.4.15). Catalysed by BirA family transcriptional regulator, biotin operon repressor / biotin---[acetyl-CoA-carboxylase] ligase: J0663_17015.

Name of this pathway: Biotin metabolism - Rhizobium lentis
KEGG pathway rln00780
Class: Metabolism > Metabolism of cofactors and vitamins

Biotin (vitamin H or vitamin B7) is the essential cofactor of biotin-dependent carboxylases, such as pyruvate carboxylase and acetyl-CoA carboxylase. Mammals cannot synthesize biotin, while in bacteria, fungi, and plants it is synthesized from pimelate thioester through different pathways. In E. coli and many organisms, pimelate thioester is derived from malonyl-ACP. The pathway starts with the methylation to malonyl-ACP methyl ester, followed by the fatty acid chain elongation cycle to form pimeloyl-ACP methyl ester, which is then demethylated to form pimeloyl-ACP. Pimeloyl-ACP is converted to biotin through the final four steps in the biotin bicyclic ring assembly, which are conserved among biotin-producing organisms. In B. subtilis, biotin is derived from pimeloyl-ACP formed by oxidative cleavage of long-chain acyl-ACPs. Some bacteria synthesize biotin from pimeloyl-CoA derived from pimelate. Biotin is covalently attached to biotin-dependent carboxylase by biotin protein ligase, also known as holocarboxylase synthase in mammals, to form an active holocarboxylase. After degradation of the biotinylated carboxylase into biocytin, it is further degraded by biotinidase to release free biotin, which is recycled in holocarboxylase synthesis. Biotin is catabolized by beta-oxidation of the valeric acid side chain or oxidation of sulfur in the heterocyclic ring.
